Ketogulonicigenium vulgare WSH-001
==================================

Carbohydrate-active enzymes of this genome, by CAZy family (locus or protein name [GenBank protein]).
Taxonomy ID: 759362
Lineage: cellular organisms; Bacteria; Pseudomonadati; Pseudomonadota; Alphaproteobacteria; Rhodobacterales; Roseobacteraceae; Ketogulonicigenium; Ketogulonicigenium vulgare
Glycoside Hydrolases (GH) in 25 proteins; GlycosylTransferases (GT) in 30 proteins; Carbohydrate Esterases (CE) in 3 proteins; Carbohydrate-Binding Modules (CBM) in 5 proteins

GH1
  KVU_1334 (BglA) [AEM41172.1]
GH3
  KVU_0933 (BglsB) [AEM40772.1]
  KVU_0011 [AEM39850.1]
  KVU_2472 [AEM42311.1]
  KVU_0214 (BglsF) [AEM40053.1]
  KVU_1803 (NagZ) [AEM41642.1]
GH13
  KVU_1328 (AglA) [AEM41167.1]
GH15
  KVU_1419 [AEM41258.1]
GH19
  KVU_1550 (fragment) [AEM41389.1]
  KVU_1651 (fragment) [AEM41490.1]
GH23
  KVU_0073 [AEM39912.1]
  KVU_0594 [AEM40432.1]
  KVU_PA0054 [AEM42474.1]
GH24
  KVU_0752 [AEM40591.1]
GH103
  KVU_2132 [AEM41971.1]
  KVU_0535 [AEM40374.1]
GH114
  KVU_0974 [AEM40813.1]
GH186
  KVU_2573 [AEM42412.1]
GHnc
  KVU_2282 [AEM42121.1]
  KVU_1943 [AEM41782.1]
GT1
  KVU_1313 (UgT) [AEM41153.1]
GT2
  KVU_2013 [AEM41851.1]
  KVU_0515 [AEM40354.1]
  KVU_0255 [AEM40094.1]
  KVU_2571 (OpgH) [AEM42410.1]
  KVU_0483 [AEM40321.1]
GT4
  KVU_1198 (LpsB) [AEM41037.1]
GT5
  KVU_1415 (GlgA) [AEM41254.1]
GT8
  KVU_2368 [AEM42207.1]
GT14
  KVU_2197 [AEM42036.1]
  KVU_1512 [AEM41351.1]
GT19
  KVU_1038 (LpxB) [AEM40878.1]
GT21
  KVU_1102 [AEM40941.1]
GT25
  KVU_2119 [AEM41958.1]
GT28
  KVU_1483 (MurG) [AEM41322.1]
GT30
  KVU_1196 (fragment) [AEM41035.1]
  KVU_1197 (fragment) [AEM41036.1]
  KVU_2299 [AEM42138.1]
GT51
  KVU_0063 (MrcB) [AEM39902.1]
  KVU_1620 [AEM41459.1]
  KVU_0702 [AEM40541.1]
GT73
  KVU_2373 [AEM42211.1]
GT84+GH189+GH94
  KVU_PA0080 [AEM42500.1]
GT107+GT107
  KVU_1230 (KpsC) [AEM41068.1]
GT119
  KVU_0332 (MreD) [AEM40171.1]
  KVU_1484 (FtsW) [AEM41323.1]
GTnc
  KVU_2524 [AEM42363.1]
  KVU_1880 [AEM41718.1]
GTnc+GT2+GTnc
  KVU_0342 [AEM40181.1]
CE4
  KVU_0493 [AEM40332.1]
CE9
  KVU_0177 (NagA) [AEM40016.1]
CE11
  KVU_1480 (fragment) [AEM41319.1]
CBM48+GH13
  KVU_1417 (GlgX) [AEM41256.1]
  KVU_1414 (GlgB) [AEM41253.1]
  KVU_1413 [AEM41252.1]
CBM50
  KVU_0856 [AEM40695.1]
CBM50+CBM50
  KVU_0689 (LysM) [AEM40528.1]